# cGMP-PKG signaling pathway - Macaca thibetana thibetana (Pere David's macaque)
KEGG pathway mthb04022
Organism: Macaca thibetana thibetana (Pere David's macaque) (Eukaryotes > Animals > Mammals > Primates)
Genes are placed on KEGG's reference pathway by orthology. The organism may not use every step.
Class: Environmental Information Processing > Signal transduction

Cyclic GMP (cGMP) is the intracellular second messenger that mediates the action of nitric oxide (NO) and natriuretic peptides (NPs), regulating a broad array of physiologic processes. The elevated intracellular cGMP level exerts its physiological action through two forms of cGMP-dependent protein kinase (PKG), cGMP-regulated phosphodiesterases (PDE2, PDE3) and cGMP-gated cation channels, among which PKGs might be the primary mediator. PKG1 isoform-specific activation of established substrates leads to reduction of cytosolic calcium concentration and/or decrease in the sensitivity of myofilaments to Ca2+ (Ca2+-desensitization), resulting in smooth muscle relaxation. In cardiac myocyte, PKG directly phosphorylates a member of the transient potential receptor canonical channel family, TRPC6, suppressing this nonselective ion channel's Ca2+ conductance, G-alpha-q agonist-induced NFAT activation, and myocyte hypertrophic responses. PKG also opens mitochondrial ATP-sensitive K+ (mitoKATP) channels and subsequent release of ROS triggers cardioprotection.

Interactions and regulation (reference wiring, genes placed by orthology)
- AGTR1 group (AGTR1, EDNRA, EDNRB, ADRA1A, ADRA1B, ADRA1D, ADRA2A, ADRA2B, ADRA2C) activates GNAQ/GNA11 and GNA12/GNA13.
- AGTR1 group indirectly activates TRPC6.
- GNAQ/GNA11 activates PLCB1 group (PLCB1, PLCB2, PLCB4, PLCB3).
- PLCB1 group activates D-myo-Inositol 1,4,5-trisphosphate.
- D-myo-Inositol 1,4,5-trisphosphate activates ITPR1/ITPR2/ITPR3.
- GNA12/GNA13 indirectly activates RHOA.
- RHOA activates ROCK1/ROCK2.
- ROCK1/ROCK2 inhibits PPP1CC group (PPP1CC, PPP1CB, PPP1CA, PPP1R12A) by phosphorylation.
- PPP1CC group inhibits MYL9 by phosphorylation.
- PPP3CA group (PPP3CA, PPP3CB, PPP3CC, PPP3R2, PPP3R1) activates NFATC1 group (NFATC1, NFATC2, NFATC3, NFATC4) by dephosphorylation.
- NFATC1 group binds MEF2A group (MEF2A, MEF2B, MEF2C, MEF2D) and the complex of GATA4 + SRF.
- NFATC1 group induces expression of 126958231 [MYH6_7]/126958232 [MYH6_7], NPPB and TRPC6.
- Calcium cation activates CALML5 group (CALML5, CALML3, CALM3, CALML4, CALM2, CALML6, CALM1, 126961592 [CALM], 126951481 [CALM]).
- CALML5 group activates MYLK group (MYLK, MYLK3, MYLK2, MYLK4).
- MYLK group activates MYL9 by phosphorylation.
- NPPA activates NPR1.
- NPR1 activates 3',5'-Cyclic GMP.
- 3',5'-Cyclic GMP activates PRKG1/PRKG2, CNGA1/CNGB1 and PDE2A.
- 3',5'-Cyclic GMP inhibits PDE3A/PDE3B.
- PRKG1/PRKG2 activates SLC8A2/SLC8A1/SLC8A3, ATP1A1 group (ATP1A1, ATP1A3, ATP1A4, ATP1B4, ATP1B1, ATP1B2, ATP1B3, FXYD2, 126935658 [ATP1A]) and ATP2B1 group (ATP2B1, ATP2B4, ATP2B3, ATP2B2).
- PRKG1/PRKG2 indirectly activates PRKCE.
- PRKG1/PRKG2 activates KCNMA1 group (KCNMA1, KCNU1, KCNMB1, KCNMB2, KCNMB3, KCNMB4), RGS2, GTF2I, IRAG1, PLN, CREB1 group (CREB1, ATF2, ATF4, CREB3L3, CREB3, CREB3L2, CREB3L4, CREB3L1, CREB5, ATF6B), BAD, VASP, RAF1 and PPP1CC group by phosphorylation.
- PRKG1/PRKG2 inhibits TRPC6, CACNA1C group (CACNA1C, CACNA1D, CACNA1F, CACNA1S) and PLCB1 group by phosphorylation.
- RGS2 indirectly inhibits GNAQ/GNA11.
- KCNMA1 group inhibits CACNA1C group.
- IRAG1 inhibits ITPR1/ITPR2/ITPR3.
- PLN binds ATP2A2/ATP2A1/ATP2A3.
- PRKCE activates KCNJ8.
- RAF1 activates MAP2K1/MAP2K2 by phosphorylation.
- MAP2K1/MAP2K2 activates MAPK3/MAPK1 by phosphorylation.
- NPPB activates NPR1.
- NPPC activates NPR2.
- NPR2 activates 3',5'-Cyclic GMP.
- ADCY1 group (ADCY1, ADCY2, ADCY3, ADCY4, ADCY5, ADCY6, ADCY7, ADCY8, ADCY9) activates 3',5'-Cyclic AMP.
- Hydrogen peroxide indirectly activates PRKCE.
- PRKCE inhibits VDAC1 group (VDAC1, VDAC2, VDAC3, SLC25A31, SLC25A4, SLC25A5, PPIF, 126946856 [SLC25A4S], 126947143 [SLC25A4S]).
- INS activates INSR.
- INSR activates IRS1/IRS2/IRS4.
- IRS1/IRS2/IRS4 activates PIK3CG/PIK3R5/PIK3R6.
- PIK3CG/PIK3R5/PIK3R6 activates AKT3/AKT1/AKT2.
- AKT3/AKT1/AKT2 activates NOS3 by phosphorylation.
- NOS3 activates Nitric oxide.
- Nitric oxide activates GUCY1A2 group (GUCY1A2, GUCY1A1, GUCY1B1, 126940428 [GUCY1B]).
- GUCY1A2 group activates 3',5'-Cyclic GMP.
- KNG1 activates BDKRB2.
- BDKRB2 activates GNAI3/GNAI1/GNAI2.
- GNAI3/GNAI1/GNAI2 activates PIK3CG/PIK3R5/PIK3R6.
- Adenosine activates ADORA1.
- ADORA1 activates GNAI3/GNAI1/GNAI2.
- OPRD1 activates GNAI3/GNAI1/GNAI2.
- ADRB1/ADRB2/ADRB3 activates GNAI3/GNAI1/GNAI2.
- GNAI3/GNAI1/GNAI2 activates NOS3.

Genes
- AGTR1 (126947490): type-1 angiotensin II receptor [K04166]
- EDNRA (126955379): endothelin receptor type A [K04197]
- EDNRB (126940512): endothelin receptor type B [K04198]
- ADRA1A (126961780): adrenergic receptor alpha-1A [K04135]
- ADRA1B (126957210): adrenergic receptor alpha-1B [K04136]
- ADRA1D (126929119): adrenergic receptor alpha-1D [K04137]
- ADRA2A (126962832): alpha-2A adrenergic receptor [K04138]
- ADRA2B (126934304): alpha-2B adrenergic receptor [K04139]
- ADRA2C (126955499): alpha-2C adrenergic receptor [K04140]
- GNAQ (126937577): guanine nucleotide-binding protein G(q) subunit alpha [K04634]
- GNA11 (126942698): guanine nucleotide-binding protein subunit alpha-11 [K04635]
- GNA12 (126951492): guanine nucleotide-binding protein subunit alpha-12 [K04346]
- GNA13 (126938356): guanine nucleotide-binding protein subunit alpha-13 [K04639]
- TRPC6 (126936000): short transient receptor potential channel 6 [K04969]
- PPP3CA (126954988): protein phosphatase 3 catalytic subunit alpha isoform X1 [K04348; EC 3.1.3.16]
- PPP3CB (126962430): serine\/threonine-protein phosphatase 2B catalytic subunit beta isoform isoform X1 [K04348; EC 3.1.3.16]
- PPP3CC (126961264): serine\/threonine-protein phosphatase 2B catalytic subunit gamma isoform isoform X1 [K04348; EC 3.1.3.16]
- PPP3R2 (126937786): calcineurin subunit B type 2 [K06268]
- PPP3R1 (126934067): calcineurin subunit B type 1 isoform X1 [K06268]
- MEF2A (126959461): myocyte-specific enhancer factor 2A isoform X1 [K09260]
- MEF2B (126942291): myocyte-specific enhancer factor 2B [K09261]
- MEF2C (126957487): MADS-box transcription enhancer factor 2C [K04454]
- MEF2D (126933938): myocyte-specific enhancer factor 2D isoform X1 [K09262]
- NFATC1 (126941512): nuclear factor of activated T-cells, cytoplasmic 1 [K04446]
- NFATC2 (126964374): nuclear factor of activated T-cells, cytoplasmic 2 [K17332]
- NFATC3 (126944052): nuclear factor of activated T-cells, cytoplasmic 3 [K17333]
- NFATC4 (126958114): nuclear factor of activated T-cells, cytoplasmic 4 [K17334]
- SRF (126952400): serum response factor [K04378]
- GATA4 (126961066): GATA-binding protein 4 [K09183]
- 126958231: myosin-6 [K17751]
- 126958232: myosin-7 [K17751]
- NPPB (126953707): natriuretic peptides B [K12335]
- NPPA (126953662): natriuretic peptides A isoform X1 [K12334]
- NPR1 (126933142): atrial natriuretic peptide receptor 1 isoform X1 [K12323; EC 4.6.1.2]
- NPPC (126932399): C-type natriuretic peptide [K12336]
- NPR2 (126938027): atrial natriuretic peptide receptor 2 isoform X1 [K12324; EC 4.6.1.2]
- PRKG1 (126963251): cGMP-dependent protein kinase 1 [K07376; EC 2.7.11.12]
- PRKG2 (126954542): cGMP-dependent protein kinase 2 [K19477; EC 2.7.11.12]
- CACNA1C (126930225): voltage-dependent calcium channel L type alpha-1C [K04850]
- CACNA1D (126948779): voltage-dependent calcium channel L type alpha-1D [K04851]
- CACNA1F (126945535): voltage-dependent calcium channel L type alpha-1F [K04853]
- CACNA1S (126939641): voltage-dependent calcium channel L type alpha-1S [K04857]
- KCNMA1 (126962412): potassium large conductance calcium-activated channel subfamily M alpha member 1 [K04936]
- KCNU1 (126961375): potassium channel subfamily U member 1 isoform X1 [K05274]
- KCNMB1 (126956982): calcium-activated potassium channel subunit beta-1 [K04937]
- KCNMB2 (126947555): calcium-activated potassium channel subunit beta-2 isoform X1 [K04938]
- KCNMB3 (126947564): calcium-activated potassium channel subunit beta-3 isoform X1 [K04939]
- KCNMB4 (126930008): calcium-activated potassium channel subunit beta-4 [K04941]
- SLC8A2 (126943411): sodium/calcium exchanger 2 isoform X1 [K05849]
- SLC8A1 (126933537): sodium/calcium exchanger 1 isoform X1 [K05849]
- SLC8A3 (126958764): sodium/calcium exchanger 3 isoform X1 [K05849]
- ATP1A1 (126930636): sodium/potassium-transporting ATPase subunit alpha [K01539; EC 7.2.2.13]
- ATP1A3 (126941746): sodium/potassium-transporting ATPase subunit alpha [K01539; EC 7.2.2.13]
- ATP1A4 (126935653): sodium/potassium-transporting ATPase subunit alpha [K01539; EC 7.2.2.13]
- 126935658: sodium/potassium-transporting ATPase subunit alpha [K01539; EC 7.2.2.13]
- ATP1B4 (126946110): protein ATP1B4 isoform X1 [K01540]
- ATP1B1 (126950778): sodium\/potassium-transporting ATPase subunit beta-1 [K01540]
- ATP1B2 (126939753): sodium\/potassium-transporting ATPase subunit beta-2 [K01540]
- ATP1B3 (126947470): sodium\/potassium-transporting ATPase subunit beta-3 isoform X1 [K01540]
- FXYD2 (126936069): sodium/potassium-transporting ATPase subunit gamma isoform X1 [K01538]
- ATP2B1 (126930953): P-type Ca2+ transporter type 2B [K05850; EC 7.2.2.10]
- ATP2B4 (126938441): P-type Ca2+ transporter type 2B [K05850; EC 7.2.2.10]
- ATP2B3 (126945372): P-type Ca2+ transporter type 2B [K05850; EC 7.2.2.10]
- ATP2B2 (126949048): P-type Ca2+ transporter type 2B [K05850; EC 7.2.2.10]
- RGS2 (126949990): regulator of G-protein signaling 2 [K18154]
- GTF2I (126950328): general transcription factor II-I isoform X1 [K03121]
- PLCB1 (126964414): 1-phosphatidylinositol 4,5-bisphosphate phosphodiesterase beta-1 isoform X1 [K05858; EC 3.1.4.11]
- PLCB2 (126959796): 1-phosphatidylinositol 4,5-bisphosphate phosphodiesterase beta-2 isoform X1 [K05858; EC 3.1.4.11]
- PLCB4 (126964415): 1-phosphatidylinositol 4,5-bisphosphate phosphodiesterase beta-4 isoform X1 [K05858; EC 3.1.4.11]
- PLCB3 (126935554): 1-phosphatidylinositol 4,5-bisphosphate phosphodiesterase beta-3 [K05858; EC 3.1.4.11]
- ITPR1 (126947659): inositol 1,4,5-trisphosphate receptor type 1 isoform X1 [K04958]
- ITPR2 (126930046): inositol 1,4,5-triphosphate receptor type 2 [K04959]
- ITPR3 (126952707): inositol 1,4,5-trisphosphate receptor type 3 [K04960]
- IRAG1 (126935645): inositol 1,4,5-triphosphate receptor associated 1 isoform X1 [K12337]
- PLN (126952106): cardiac phospholamban [K05852]
- ATP2A2 (126931431): P-type Ca2+ transporter type 2A [K05853; EC 7.2.2.10]
- ATP2A1 (126944432): P-type Ca2+ transporter type 2A [K05853; EC 7.2.2.10]
- ATP2A3 (126939937): P-type Ca2+ transporter type 2A [K05853; EC 7.2.2.10]
- RHOA (126948741): transforming protein RhoA [K04513]
- ROCK1 (126941287): rho-associated protein kinase 1 isoform X1 [K04514; EC 2.7.11.39]
- ROCK2 (126933801): rho-associated protein kinase 2 [K17388; EC 2.7.11.39]
- PPP1R12A (126931234): protein phosphatase 1 regulatory subunit 12A isoform X1 [K06270]
- PPP1CC (126931492): serine\/threonine-protein phosphatase PP1-gamma catalytic subunit [K06269; EC 3.1.3.16]
- PPP1CB (126933834): serine\/threonine-protein phosphatase PP1-beta catalytic subunit [K06269; EC 3.1.3.16]
- PPP1CA (126935389): serine\/threonine-protein phosphatase PP1-alpha catalytic subunit [K06269; EC 3.1.3.16]
- 126961592: calmodulin-1-like [K02183]
- CALML5 (126962311): calmodulin-like protein 5 [K02183]
- CALML3 (126962328): calmodulin-like protein 3 [K02183]
- CALM3 (126943484): calmodulin-3 isoform X1 [K02183]
- CALML4 (126958173): LOW QUALITY PROTEIN: calmodulin-like protein 4 [K02183]
- 126951481: calmodulin-1-like [K02183]
- CALM2 (126934255): calmodulin-2 [K02183]
- CALML6 (126952282): calmodulin-like protein 6 [K02183]
- CALM1 (126959699): calmodulin-1 isoform X1 [K02183]
- MYLK (126949090): myosin-light-chain kinase [K00907; EC 2.7.11.18]
- MYLK3 (126944161): myosin-light-chain kinase [K00907; EC 2.7.11.18]
- MYLK2 (126964202): myosin-light-chain kinase [K00907; EC 2.7.11.18]
- MYLK4 (126952526): myosin-light-chain kinase [K00907; EC 2.7.11.18]
- MYL9 (126964307): myosin regulatory light polypeptide 9 [K12755]
- CNGA1 (126954360): cGMP-gated cation channel alpha-1 isoform X1 [K04948]
- CNGB1 (126943813): cyclic nucleotide-gated cation channel beta-1 isoform X1 [K04952]
- ADCY1 (126950155): adenylate cyclase 1 [K08041; EC 4.6.1.1]
- ADCY2 (126956053): adenylate cyclase 2 [K08042; EC 4.6.1.1]
- ADCY3 (126933644): adenylate cyclase 3 [K08043; EC 4.6.1.1]
- ADCY4 (126958798): adenylate cyclase 4 [K08044; EC 4.6.1.1]
- ADCY5 (126949094): adenylate cyclase 5 [K08045; EC 4.6.1.1]
- ADCY6 (126930150): adenylate cyclase 6 [K08046; EC 4.6.1.1]
- ADCY7 (126944901): adenylate cyclase 7 [K08047; EC 4.6.1.1]
- ADCY8 (126961343): adenylate cyclase 8 [K08048; EC 4.6.1.1]
- ADCY9 (126944580): adenylate cyclase 9 [K08049; EC 4.6.1.1]
- PDE2A (126935032): cGMP-dependent 3',5'-cyclic phosphodiesterase isoform X1 [K18283; EC 3.1.4.17]
- PDE3A (126930504): cGMP-inhibited 3',5'-cyclic phosphodiesterase 3A isoform X1 [K19021; EC 3.1.4.17]
- PDE3B (126936600): cGMP-inhibited 3',5'-cyclic phosphodiesterase B [K13296; EC 3.1.4.17]
- PDE5A (126955595): cGMP-specific 3',5'-cyclic phosphodiesterase isoform X1 [K13762; EC 3.1.4.35]
- GUCY1A2 (126936202): guanylate cyclase soluble subunit alpha [K12318; EC 4.6.1.2]
- GUCY1A1 (126955073): guanylate cyclase soluble subunit alpha [K12318; EC 4.6.1.2]
- GUCY1B1 (126955075): guanylate cyclase soluble subunit beta [K12319; EC 4.6.1.2]
- 126940428: guanylate cyclase soluble subunit beta [K12319; EC 4.6.1.2]
- KNG1 (126946400): kininogen-1 [K03898]
- BDKRB2 (126959675): bradykinin receptor B2 [K03916]
- OPRD1 (126957734): delta-type opioid receptor [K04213]
- ADORA1 (126939189): adenosine receptor A1 isoform X1 [K04265]
- GNAI3 (126929846): guanine nucleotide-binding protein G(i) subunit alpha [K04630]
- GNAI1 (126949885): guanine nucleotide-binding protein G(i) subunit alpha [K04630]
- GNAI2 (126948709): guanine nucleotide-binding protein G(i) subunit alpha [K04630]
- INS (126935873): insulin isoform X1 [K04526]
- INSR (126942469): insulin receptor isoform X1 [K04527; EC 2.7.10.1]
- IRS1 (126932885): insulin receptor substrate 1 [K16172]
- IRS2 (126940155): insulin receptor substrate 2 [K07187]
- IRS4 (126945702): insulin receptor substrate 4 [K17446]
- PIK3CG (126951240): phosphatidylinositol 4,5-bisphosphate 3-kinase catalytic subunit gamma isoform [K21289; EC 2.7.1.153]
- PIK3R5 (126939669): phosphoinositide 3-kinase regulatory subunit 5 isoform X1 [K21290]
- PIK3R6 (126939670): phosphoinositide 3-kinase regulatory subunit 6 [K21290]
- AKT3 (126943096): RAC serine/threonine-protein kinase [K04456; EC 2.7.11.1]
- AKT1 (126959416): RAC serine/threonine-protein kinase [K04456; EC 2.7.11.1]
- AKT2 (126942032): RAC serine/threonine-protein kinase [K04456; EC 2.7.11.1]
- NOS3 (126951570): nitric-oxide synthase, endothelial [K13242; EC 1.14.13.39]
- ADRB1 (126962130): adrenergic receptor beta-1 [K04141]
- ADRB2 (126956786): adrenergic receptor beta-2 [K04142]
- ADRB3 (126961210): adrenergic receptor beta-3 [K04143]
- PRKCE (126933879): novel protein kinase C epsilon type [K18050; EC 2.7.11.13]
- KCNJ8 (126930524): ATP-sensitive inward rectifier potassium channel 8 [K05001]
- VDAC1 (126956005): voltage-dependent anion-selective channel protein 1 [K05862]
- VDAC2 (126962446): voltage-dependent anion-selective channel protein 2 [K15040]
- VDAC3 (126960768): voltage-dependent anion-selective channel protein 3 [K15041]
- SLC25A31 (126955617): ADP/ATP translocase 4 isoform X1 [K05863]
- SLC25A4 (126955724): ADP/ATP translocase 1 [K05863]
- SLC25A5 (126946121): ADP/ATP translocase 2 [K05863]
- 126946856: ADP/ATP translocase 3 [K05863]
- 126947143: ADP/ATP translocase 3 [K05863]
- PPIF (126962461): peptidyl-prolyl isomerase F (cyclophilin D) [K09565; EC 5.2.1.8]
- CREB1 (126933094): cyclic AMP-responsive element-binding protein 1 isoform X1 [K05870]
- ATF2 (126932678): cyclic AMP-dependent transcription factor ATF-2 [K04450]
- ATF4 (126963745): cyclic AMP-dependent transcription factor ATF-4 [K04374]
- CREB3L3 (126942639): cyclic AMP-responsive element-binding protein 3 [K09048]
- CREB3 (126938066): cyclic AMP-responsive element-binding protein 3 [K09048]
- CREB3L2 (126951142): cyclic AMP-responsive element-binding protein 3 [K09048]
- CREB3L4 (126934237): cyclic AMP-responsive element-binding protein 3 [K09048]
- CREB3L1 (126935751): cyclic AMP-responsive element-binding protein 3 [K09048]
- CREB5 (126950050): cyclic AMP-responsive element-binding protein 5 [K09047]
- ATF6B (126953217): cyclic AMP-dependent transcription factor ATF-6 beta [K09049]
- BAD (126935617): Bcl-2-antagonist of cell death [K02158]
- VASP (126943479): vasodilator-stimulated phosphoprotein isoform X1 [K06274]
- RAF1 (126949054): RAF proto-oncogene serine/threonine-protein kinase [K04366; EC 2.7.11.1]
- MAP2K1 (126957976): mitogen-activated protein kinase kinase 1 [K04368; EC 2.7.12.2]
- MAP2K2 (126942673): mitogen-activated protein kinase kinase 2 [K04369; EC 2.7.12.2]
- MAPK3 (126944456): mitogen-activated protein kinase 3 isoform X1 [K04371; EC 2.7.11.24]
- MAPK1 (126929669): mitogen-activated protein kinase 1 [K04371; EC 2.7.11.24]

Compounds on the reference map, across all species
AMP; Hydrogen peroxide; Calcium cation; GMP; Adenosine; Potassium cation; Nitric oxide; 3',5'-Cyclic AMP; 3',5'-Cyclic GMP; D-myo-Inositol 1,4,5-trisphosphate

Related pathways
- MAPK signaling pathway; Calcium signaling pathway; PI3K-Akt signaling pathway; Apoptosis; Vascular smooth muscle contraction; Phototransduction
